One subsystem of EMBL GEMs Sedimenticola thiotaurini SIP G1, a genome-scale metabolic model of Sedimenticola thiotaurini SIP G1: 3 reactions and 1 gene.
The model file names no subsystems; reactions are grouped by the subsystem or pathway that their identifiers have in BiGG, VMH, KEGG or MetaCyc, so a group may be only a fragment of its pathway.

1. Allantoin transport in via proton symport
   Allantoin [extracellular space] + H+ [extracellular space] ⇌ Allantoin [cytosol] + H+ [cytosol]

2. Deoxyadenosine kinase, EC 2.7.1.76
   ATP + Deoxyadenosine → ADP + DAMP + H+  (cytosol)

3. Deoxyguanosine kinase, EC 2.7.1.113, 2.7.1.145, 2.7.1.74
   ATP + Deoxyguanosine → ADP + DGMP + H+  (cytosol)
   Genes: WP_046858314.1

Subsystem: Purine metabolism